Pyrimidine metabolism in Encephalitozoon hellem (strain ATCC 50504)
Subsystem of Path2Models BMID000000142102, a genome-scale metabolic model of Encephalitozoon hellem (strain ATCC 50504). It holds 25 reactions and 42 genes.
The model assigns no subsystems; reactions are grouped by the KEGG pathway of their KEGG reaction, so a group may be only a fragment of its pathway. Arrows are two-way because the pipeline did not curate directions.

- H(+) + UDP + ATP ⇌ UTP (3-) + ADP in the intracellular. ATP:UDP phosphotransferase (EC 2.7.4.6), encoded by EHEL_061520.
- diphosphate(3-) + A 3'-phosphopolynucleotide ⇌ UTP (3-) + A 3'-phosphopolynucleotide in the intracellular. UTP:RNA uridylyltransferase (EC 2.7.7.48, 2.7.7.52, 2.7.7.6), encoded by EHEL_010470 or EHEL_030170 or EHEL_030350 or EHEL_030400 or EHEL_041350 or EHEL_050310 or EHEL_060250 or EHEL_060550 or EHEL_070040 or EHEL_070810 or EHEL_070940 or EHEL_071730 or EHEL_080240 or EHEL_080600 or EHEL_080730 or EHEL_081320 or EHEL_100200 or EHEL_100240 or EHEL_110200 or EHEL_110460 or EHEL_111290.
- A 3'-phosphopolynucleotide + CTP(3-) ⇌ diphosphate(3-) + A 3'-phosphopolynucleotide in the intracellular. CTP:RNA cytidylyltransferase (DNA-directed) (EC 2.7.7.48, 2.7.7.6), encoded by EHEL_010470 or EHEL_030170 or EHEL_030350 or EHEL_030400 or EHEL_041350 or EHEL_050310 or EHEL_060250 or EHEL_060550 or EHEL_070040 or EHEL_070810 or EHEL_070940 or EHEL_071730 or EHEL_080240 or EHEL_080600 or EHEL_080730 or EHEL_081320 or EHEL_100200 or EHEL_100240 or EHEL_110200 or EHEL_110460 or EHEL_111290.
- diphosphate(3-) + DNA ⇌ dCTP(3-) + DNA in the intracellular. Deoxycytidine triphosphate:DNA deoxynucleotidyltransferase (DNA-directed) (EC 2.7.7.7), encoded by EHEL_050370 or EHEL_051090 or EHEL_051320 or EHEL_080580 or EHEL_090430 or EHEL_090740 or EHEL_101090 or EHEL_101230.
- H(+) + ATP + dCDP ⇌ dCTP(3-) + ADP in the intracellular. ATP:dCDP phosphotransferase (EC 2.7.4.6), encoded by EHEL_061520.
- diphosphate(3-) + DNA ⇌ dTTP(3-) + DNA in the intracellular. deoxythymidine triphosphate:DNA deoxynucleotidyltransferase (DNA-directed) (EC 2.7.7.7), encoded by EHEL_050370 or EHEL_051090 or EHEL_051320 or EHEL_080580 or EHEL_090430 or EHEL_090740 or EHEL_101090 or EHEL_101230.
- H(+) + dTDP + ATP ⇌ dTTP(3-) + ADP in the intracellular. ATP:dTDP phosphotransferase (EC 2.7.4.6), encoded by EHEL_061520.
- H2O + dUTP(3-) ⇌ H(+) + diphosphate(3-) + dUMP in the intracellular. dUTP nucleotidohydrolase (EC 3.6.1.19, 3.6.1.23), encoded by EHEL_060370.
- dUDP + ADP ⇌ dUMP + ATP in the intracellular. ATP:dUMP phosphotransferase (EC 2.7.4.14, 2.7.4.22, 2.7.4.25, 2.7.4.4, 2.7.4.9, 2.7.4.-), encoded by EHEL_041150.
- H(+) + dUMP + ADP ⇌ ATP + 2'-deoxyuridine in the intracellular. ATP:deoxyuridine 5'-phosphotransferase (EC 2.7.1.21, 2.7.1.76), encoded by EHEL_010610.
- 2'-deoxyuridine + phosphate ⇌ uracil + 2-deoxy-alpha-D-ribose 1-phosphate(2-) in the intracellular. deoxyuridine:orthophosphate 2-deoxy-D-ribosyltransferase (EC 2.4.2.1, 2.4.2.2, 2.4.2.23, 2.4.2.4), encoded by EHEL_011180.
- (6R)-5,10-methylenetetrahydrofolate + dUMP ⇌ dTMP + dihydrofolate(2-) in the intracellular. 5,10-Methylenetetrahydrofolate:dUMP C-methyltransferase (EC 2.1.1.45), encoded by EHEL_010050 or EHEL_011340.
- dTDP + ADP ⇌ dTMP + ATP in the intracellular. ATP:dTMP phosphotransferase (EC 2.7.4.12, 2.7.4.9), encoded by EHEL_041150.
- H(+) + dTMP + ADP ⇌ ATP + thymidine in the intracellular. ATP:thymidine 5'-phosphotransferase (EC 2.7.1.21), encoded by EHEL_010610.
- 2 H(+) + CTP(3-) + ADP + phosphate ⇌ UTP (3-) + NH4(+) + ATP in the intracellular. UTP:ammonia ligase (ADP-forming) (EC 6.3.4.2), encoded by EHEL_110340 or EHEL_110760.
- 2 H(+) + CTP(3-) + ADP + L-glutamate + phosphate ⇌ UTP (3-) + H2O + ATP + L-glutamine zwitterion in the intracellular. UTP:L-glutamine amido-ligase (ADP-forming) (EC 6.3.4.2), encoded by EHEL_110340 or EHEL_110760.
- UDP + ADP ⇌ ATP + UMP(2-) in the intracellular. ATP:UMP phosphotransferase (EC 2.7.4.14, 2.7.4.22, 2.7.4.25, 2.7.4.4), encoded by EHEL_031180.
- H(+) + CDP + ATP ⇌ CTP(3-) + ADP in the intracellular. ATP:CDP phosphotransferase (EC 2.7.4.3, 2.7.4.6), encoded by EHEL_061520.
- CDP + ADP ⇌ ATP + CMP in the intracellular. ATP:CMP phosphotransferase (EC 2.7.4.14, 2.7.4.25, 2.7.4.3), encoded by EHEL_031180.
- thioredoxin + UDP ⇌ thioredoxin disulfide + H2O + dUDP in the intracellular. 2'-Deoxyuridine 5'-diphosphate:oxidized-thioredoxin 2'-oxidoreductase (EC 1.17.4.1), encoded by EHEL_060680 or EHEL_100930.
- H(+) + ATP + dUDP ⇌ dUTP(3-) + ADP in the intracellular. ATP:dUDP phosphotransferase (EC 2.7.4.6), encoded by EHEL_061520.
- H(+) + thioredoxin disulfide + NADPH ⇌ thioredoxin + NADP(+) in the intracellular. NADPH:oxidized-thioredoxin oxidoreductase (EC 1.6.4.5, 1.8.1.9), encoded by EHEL_020860.
- thioredoxin + CDP ⇌ thioredoxin disulfide + H2O + dCDP in the intracellular. 2'-Deoxycytidine diphosphate:oxidized-thioredoxin 2'-oxidoreductase (EC 1.17.4.1), encoded by EHEL_060680 or EHEL_100930.
- dCDP + ADP ⇌ dCMP(2-) + ATP in the intracellular. ATP:dCMP phosphotransferase (EC 2.7.4.14, 2.7.4.25, 2.7.4.-), encoded by EHEL_031180.
- H2O + dCDP ⇌ H(+) + dCMP(2-) + phosphate in the intracellular. dCDP nucleotidohydrolase (EC 3.6.1.12, 3.6.1.15, 3.6.1.19, 3.6.1.6, 3.6.1.9), encoded by EHEL_031180.

Genes: EHEL_060680, EHEL_100930, EHEL_010470, EHEL_030170, EHEL_030350, EHEL_030400, EHEL_041350, EHEL_050310, EHEL_060250, EHEL_060550, EHEL_070040, EHEL_070810, EHEL_070940, EHEL_071730, EHEL_080240, EHEL_080600, EHEL_080730, EHEL_081320, EHEL_100200, EHEL_100240, EHEL_110200, EHEL_110460, EHEL_111290, EHEL_061520, EHEL_031180, EHEL_110340, EHEL_110760, EHEL_020860, EHEL_050370, EHEL_051090, EHEL_051320, EHEL_080580, EHEL_090430, EHEL_090740, EHEL_101090, EHEL_101230, EHEL_060370, EHEL_041150, EHEL_010610, EHEL_011180, EHEL_010050, EHEL_011340